Organism: Roseibium suaedae. Proteins placed by automatic annotation (unreviewed entries).

Member: preQ1 synthase (EC 1.7.1.13). Genes: queF (SAMN05444272_3681, A0A1M7N4N3)
  7-aminomethyl-7-carbaguanine + 2 NADP(+) = 7-cyano-7-carbaguanine + 2 NADPH + 3 H(+) [RHEA:13409]
Member: tRNA-guanosine(34) preQ1 transglycosylase (EC 2.4.2.29). Genes: tgt (SAMN05444272_2821, A0A1M7KFH6)
  7-aminomethyl-7-carbaguanine + guanosine(34) in tRNA = 7-aminomethyl-7-carbaguanosine(34) in tRNA + guanine [RHEA:24104]
Member: S-adenosylmethionine:tRNA ribosyltransferase-isomerase (EC 2.4.99.17). Genes: queA (SAMN05444272_2822, A0A1M7KFG0)
  7-aminomethyl-7-carbaguanosine(34) in tRNA + S-adenosyl-L-methionine = epoxyqueuosine(34) in tRNA + adenine + L-methionine + 2 H(+) [RHEA:32155]
Member: epoxyqueuosine reductase (EC 1.17.99.6). Genes: queG (SAMN05444272_0286, A0A1M6ZM85)
  epoxyqueuosine(34) in tRNA + AH2 = queuosine(34) in tRNA + A + H2O [RHEA:32159]

Pathway: tRNA-queuosine biosynthesis (trna modification) in Roseibium suaedae.
